Tyrosine metabolism in Pseudoxanthomonas mexicana CCH9 G4
Subsystem of AGORA2 Pseudoxanthomonas mexicana CCH9 G4, a genome-scale metabolic model of Pseudoxanthomonas mexicana CCH9 G4, version 2.01. It holds 5 reactions and 6 genes.
Reactions are grouped by the subsystem they have in other AGORA2 strains.

1. 4 carboxy 2 hydroxymuconate 6 semialdehyde dehydrogenase, EC 1.1.1.312
   5-Carboxymethyl-2-hydroxymuconate semialdehyde + H2O + NAD+ => 5-Carboxymethyl-2-hydroxymuconate + 2 H+ + NADH  (cytoplasm)
   Genes: AX730_RS11145

2. prephenate dehydrogenase, EC 1.3.1.12
   NAD+ + Prephenate => 3-(4-hydroxyphenyl)pyruvate + CO2 + NADH  (cytoplasm)
   Genes: AX730_RS02815

3. 4-Hydroxyphenylpyruvate:Oxygen Oxidoreductase, EC 1.13.11.27
   3-(4-hydroxyphenyl)pyruvate + O2 => CO2 + homogentisate  (cytoplasm)
   Genes: AX730_RS15310

4. Tyrosine Transaminase, EC 2.6.1.1, 2.6.1.5, 2.6.1.57, 2.6.1.9
   2-Oxoglutarate + L-tyrosine <=> 3-(4-hydroxyphenyl)pyruvate + L-glutamate  (cytoplasm)
   Genes: AX730_RS04055 or AX730_RS15955 or (unknown gene and AX730_RS10680)

5. PrephenateNADP+ oxidoreductase(decarboxylating), EC 1.3.1.13
   NADP+ + Prephenate => 3-(4-hydroxyphenyl)pyruvate + CO2 + NADPH  (cytoplasm)
   Genes: AX730_RS02815

Genes: AX730_RS15310, AX730_RS11145, AX730_RS02815, AX730_RS04055, AX730_RS15955, AX730_RS10680